Organism: Miscanthus sinensis
Source: MapMan bin assignment (PLAZA 5.0)

Genes assigned to this bin (2):
- MisinT155000
- Misin19G009300

MapMan bin: Cell cycle organisation > organelle division > plastid division > FtsZ ring placement > assembly factor (MinD)
Identifier: 13.6.1.2.1
Parent bin: Cell cycle organisation > organelle division > plastid division > FtsZ ring placement
